Pathway: Chlorocyclohexane and chlorobenzene degradation - Shewanella psychropiezotolerans
KEGG pathway spsh00361
Organism: Shewanella psychropiezotolerans (Prokaryotes > Bacteria > other Gammaproteobacteria > Shewanella)
Derived from the reference map by orthology, which does not show that the pathway is active here.
Only part of this genome's gene assignments is listed here.
Class: Metabolism > Xenobiotics biodegradation and metabolism

Reactions
- 2,5-Dichloro-carboxymethylenebut-2-en-4-olide => 2,5-Dichloro-4-oxohex-2-enedioate. 2,5-Dichloro-carboxymethylenebut-2-en-4-olide + H2O <=> 2,5-Dichloro-4-oxohex-2-enedioate (R06835, EC 3.1.1.45). Catalysed by carboxymethylenebutenolidase: FM037_23485.
- Chloroacetic acid => Glycolate. Chloroacetic acid + H2O <=> Glycolate + Hydrochloric acid (R05287, EC 3.8.1.2). Catalysed by 2-haloacid dehalogenase: FM037_04765.
- cis-2-Chloro-4-carboxymethylenebut-2-en-1,4-olide => 2-Chloromaleylacetate. cis-2-Chloro-4-carboxymethylenebut-2-en-1,4-olide + H2O <=> 2-Chloromaleylacetate (R05511, EC 3.1.1.45). Catalysed by carboxymethylenebutenolidase: FM037_23485.
- trans-4-Carboxymethylenebut-2-en-4-olide => 2-Maleylacetate. trans-4-Carboxymethylenebut-2-en-4-olide + H2O <=> 2-Maleylacetate (R06838, EC 3.1.1.45). Catalysed by carboxymethylenebutenolidase: FM037_23485.
- cis-4-Carboxymethylenebut-2-en-4-olide => 2-Maleylacetate. cis-4-Carboxymethylenebut-2-en-4-olide + H2O <=> 2-Maleylacetate (R03893, EC 3.1.1.45). Catalysed by carboxymethylenebutenolidase: FM037_23485.
- Protoanemonin => cis-Acetylacrylate. Protoanemonin + H2O <=> cis-Acetylacrylate (R05510, EC 3.1.1.45). Catalysed by carboxymethylenebutenolidase: FM037_23485.
- 2,3,5-Trichlorodienelactone => 2,3,5-Trichloromaleylacetate. 2,3,5-Trichlorodienelactone + H2O <=> 2,3,5-Trichloromaleylacetate (R09136, EC 3.1.1.45). Catalysed by carboxymethylenebutenolidase: FM037_23485.
